Thiamine diphosphate biosynthesis in Marinitenerispora sediminis

Class: Cofactor biosynthesis. Proteins placed by automatic annotation (unreviewed entries).

Sub-pathway: 4-amino-2-methyl-5-diphosphomethylpyrimidine from 5-amino-1-(5-phospho-D-ribosyl)imidazole
Step 2 of 3: hydroxymethylpyrimidine kinase (EC 2.7.1.49); phosphooxymethylpyrimidine kinase (EC 2.7.4.7). Genes: thiD (DEF24_18750, A0A368T2A1)
  4-amino-5-hydroxymethyl-2-methylpyrimidine + ATP = 4-amino-2-methyl-5-(phosphooxymethyl)pyrimidine + ADP + H(+) [RHEA:23096]
  4-amino-2-methyl-5-(phosphooxymethyl)pyrimidine + ATP = 4-amino-2-methyl-5-(diphosphooxymethyl)pyrimidine + ADP [RHEA:19893]

Sub-pathway: thiamine phosphate from 4-amino-2-methyl-5-diphosphomethylpyrimidine and 4-methyl-5-(2-phosphoethyl)-thiazole
Step 1 of 1: thiamine phosphate synthase (EC 2.5.1.3). Genes: thiE (DEF24_00240, A0A368TF54)
  2-[(2R,5Z)-2-carboxy-4-methylthiazol-5(2H)-ylidene]ethyl phosphate + 4-amino-2-methyl-5-(diphosphooxymethyl)pyrimidine + 2 H(+) = thiamine phosphate + CO2 + diphosphate [RHEA:47844]
  4-methyl-5-(2-phosphooxyethyl)-thiazole + 4-amino-2-methyl-5-(diphosphooxymethyl)pyrimidine + H(+) = thiamine phosphate + diphosphate [RHEA:22328]
  2-(2-carboxy-4-methylthiazol-5-yl)ethyl phosphate + 4-amino-2-methyl-5-(diphosphooxymethyl)pyrimidine + 2 H(+) = thiamine phosphate + CO2 + diphosphate [RHEA:47848]

Sub-pathway: thiamine diphosphate from thiamine phosphate
Step 1 of 1: thiamine-phosphate kinase (EC 2.7.4.16). Genes: thiL (DEF24_01130, A0A368TBF1)
  thiamine phosphate + ATP = thiamine diphosphate + ADP [RHEA:15913]

Not placed at a step:
Member: glycine oxidase (EC 1.4.3.19). Genes: thiO (DEF24_00265, A0A368TBZ0)
  glycine + O2 + H2O = glyoxylate + H2O2 + NH4(+) [RHEA:11532]
Member: tRNA uracil 4-sulfurtransferase (EC 2.8.1.4). Genes: thiI (DEF24_00320, A0A368TCI8)
  [ThiI sulfur-carrier protein]-S-sulfanyl-L-cysteine + a uridine in tRNA + 2 reduced [2Fe-2S]-[ferredoxin] + ATP + H(+) = [ThiI sulfur-carrier protein]-L-cysteine + a 4-thiouridine in tRNA + 2 oxidized [2Fe-2S]-[ferredoxin] + AMP + diphosphate [RHEA:24176]
  [ThiS sulfur-carrier protein]-C-terminal Gly-Gly-AMP + S-sulfanyl-L-cysteinyl-[cysteine desulfurase] + AH2 = [ThiS sulfur-carrier protein]-C-terminal-Gly-aminoethanethioate + L-cysteinyl-[cysteine desulfurase] + A + AMP + 2 H(+) [RHEA:43340]
Member: phosphomethylpyrimidine synthase (EC 4.1.99.17). Genes: thiC (DEF24_07115, A0A368TBC6)
  5-amino-1-(5-phospho-beta-D-ribosyl)imidazole + S-adenosyl-L-methionine = 4-amino-2-methyl-5-(phosphooxymethyl)pyrimidine + CO + 5'-deoxyadenosine + formate + L-methionine + 3 H(+) [RHEA:24840]
Member: thiazole synthase (EC 2.8.1.10). Genes: thiG (DEF24_00275, A0A368TC13)
  [ThiS sulfur-carrier protein]-C-terminal-Gly-aminoethanethioate + 2-iminoacetate + 1-deoxy-D-xylulose 5-phosphate = [ThiS sulfur-carrier protein]-C-terminal Gly-Gly + 2-[(2R,5Z)-2-carboxy-4-methylthiazol-5(2H)-ylidene]ethyl phosphate + 2 H2O + H(+) [RHEA:26297]
